Organism: Mus musculus (translated from human by orthology)
Evidence: text mining, prediction, high-throughput screens or automatic expansion of pathway diagrams; not curated as such by hand

Text-mined or predicted regulation:
Transcription factors without a cited paper, each regulates transcription of [this gene product]: Ar, Hif1a, Pax6, Usf1 [RegNetwork, TRED, DoRothEA confidence D]; Cebpa, Ctcf, E2f1, Egr1, Hnf4a, Znf263 [PAZAR, DoRothEA confidence D]; Ep300 [ENCODE-distal]
Phosphorylation at Ser394 by Mapk14 [PhosphoNetworks]

Target: Map4k2
Identifier: Q61161
Protein name: Mitogen-activated protein kinase kinase kinase kinase 2